Sulfate assimilation in Botrytis hyacinthi

Class: Sulfur metabolism. Proteins placed by automatic annotation (unreviewed entries).

Member: sulfate adenylyltransferase (EC 2.7.7.4); adenylyl-sulfate kinase (EC 2.7.1.25). Genes: MET3 (BHYA_0292g00100, A0A4Z1GEE3)
  sulfate + ATP + H(+) = adenosine 5'-phosphosulfate + diphosphate [RHEA:18133]
  adenosine 5'-phosphosulfate + ATP = 3'-phosphoadenylyl sulfate + ADP + H(+) [RHEA:24152]
